Organism: Chlamydomonas reinhardtii
Source: MapMan bin assignment (PLAZA 5.0)

Genes assigned to this bin (1):
- CHLRE_03g169400v5 (uncharacterized protein)

MapMan bin: Carbohydrate metabolism > nucleotide sugar biosynthesis > UDP-D-xylose biosynthesis > UDP-D-glucuronic acid decarboxylase
Identifier: 3.13.5.1
Parent bin: Carbohydrate metabolism > nucleotide sugar biosynthesis > UDP-D-xylose biosynthesis
